Pathway: Pyrimidine metabolism - Stutzerimonas chloritidismutans
KEGG pathway pchl00240
Organism: Stutzerimonas chloritidismutans (Prokaryotes > Bacteria > other Gammaproteobacteria > Stutzerimonas)
Derived from the reference map by orthology, which does not show that the pathway is active here.
Only part of this genome's gene assignments is listed here.
Class: Metabolism > Nucleotide metabolism

[Pyrimidine ribonucleotide biosynthesis, UMP => UDP/UTP,CDP/CTP (module M00052, complete in this genome)]
1. UMP <=> UDP. ATP + UMP <=> ADP + UDP (R00158, EC 2.7.4.22). Catalysed by uridylate kinase: pyrH (LLJ08_13870).
2. UDP <=> UTP. ATP + UDP <=> ADP + UTP (R00156, EC 2.7.4.6). Catalysed by nucleoside-diphosphate kinase: ndk (LLJ08_05410).
3. UTP => CTP. ATP + UTP + Ammonia <=> ADP + Orthophosphate + CTP (R00571, EC 6.3.4.2). Catalysed by CTP synthase: LLJ08_13790. Alternatively: ATP + UTP + L-Glutamine + H2O <=> ADP + Orthophosphate + CTP + L-Glutamate (R00573, EC 6.3.4.2). Catalysed by CTP synthase: LLJ08_13790.
4. CTP <=> CDP. ATP + CDP <=> ADP + CTP (R00570, EC 2.7.4.6). Catalysed by nucleoside-diphosphate kinase: ndk.

[Pyrimidine deoxyribonucleotide biosynthesis, UDP => dTTP (module M00938, complete in this genome)]
1. UDP => dUDP. dUDP + Thioredoxin disulfide + H2O <=> Thioredoxin + UDP (R02018, EC 1.17.4.1). Catalysed by ribonucleoside-diphosphate reductase alpha chain: LLJ08_13305, LLJ08_20210; ribonucleoside-diphosphate reductase beta chain: LLJ08_13310.
2. dUDP <=> dUTP. ATP + dUDP <=> ADP + dUTP (R02331, EC 2.7.4.6). Catalysed by nucleoside-diphosphate kinase: ndk.
3. dUTP => dUMP. dUTP + H2O <=> dUMP + Diphosphate (R02100, EC 3.6.1.23). Catalysed by dUTP diphosphatase: LLJ08_09185, dut (LLJ08_18275).
4. dUMP => dTMP. Reaction R02101 or R06613.
5. dTMP => dTDP. ATP + dTMP <=> ADP + dTDP (R02094, EC 2.7.4.9). Catalysed by dTMP kinase: tmk (LLJ08_07505).
6. dTDP <=> dTTP. ATP + dTDP <=> ADP + dTTP (R02093, EC 2.7.4.6). Catalysed by nucleoside-diphosphate kinase: ndk.

[Deoxyribonucleotide biosynthesis, ADP/GDP/CDP/UDP => dATP/dGTP/dCTP/dUTP (module M00053, complete in this genome)]
1. ADP => dADP. dADP + Thioredoxin disulfide + H2O <=> Thioredoxin + ADP (R02017, EC 1.17.4.1). Catalysed by ribonucleoside-diphosphate reductase alpha chain: LLJ08_13305, LLJ08_20210; ribonucleoside-diphosphate reductase beta chain: LLJ08_13310.
2. dADP => dATP. ATP + dADP <=> ADP + dATP (R01137, EC 2.7.4.6). Catalysed by nucleoside-diphosphate kinase: ndk.
3. New starting compound: GDP => dGDP. dGDP + Thioredoxin disulfide + H2O <=> GDP + Thioredoxin (R02019, EC 1.17.4.1). Catalysed by ribonucleoside-diphosphate reductase alpha chain: LLJ08_13305, LLJ08_20210; ribonucleoside-diphosphate reductase beta chain: LLJ08_13310.
4. dGDP => dGTP. ATP + dGDP <=> ADP + dGTP (R01857, EC 2.7.4.6). Catalysed by nucleoside-diphosphate kinase: ndk.
5. New starting compound: CDP => dCDP. dCDP + Thioredoxin disulfide + H2O <=> Thioredoxin + CDP (R02024, EC 1.17.4.1). Catalysed by ribonucleoside-diphosphate reductase alpha chain: LLJ08_13305, LLJ08_20210; ribonucleoside-diphosphate reductase beta chain: LLJ08_13310.
6. dCDP <=> dCTP. ATP + dCDP <=> ADP + dCTP (R02326, EC 2.7.4.6). Catalysed by nucleoside-diphosphate kinase: ndk.
7. New starting compound: UDP => dUDP. Reaction R02018 (LLJ08_13305, LLJ08_20210, LLJ08_13310), as in step 1 of module M00938.
8. dUDP <=> dUTP. Reaction R02331 (ndk), as in step 2 of module M00938.

[Pyrimidine degradation, uracil => 3-hydroxypropanoate (module M00939, partly present)]
1. Uracil => (Z)-3-Ureidoacrylate peracid. Uracil + Reduced FMN + Oxygen <=> (Z)-3-Ureidoacrylate peracid + FMN (R09936, EC 1.14.99.46). Catalysed by pyrimidine oxygenase: rutA (LLJ08_03335); flavin reductase: rutF (LLJ08_03310).
2. (Z)-3-Ureidoacrylate peracid => (Z)-3-Peroxyaminoacrylate. (Z)-3-Ureidoacrylate peracid + H2O <=> (Z)-3-Peroxyaminoacrylate + Carbamate (R09947, EC 3.5.1.110). Catalysed by ureidoacrylate peracid hydrolase: rutB (LLJ08_03330).
3. (Z)-3-Peroxyaminoacrylate <=> Aminoacrylate (R09982). Catalysed by aminoacrylate peracid reductase: rutC (LLJ08_03325).
4. Aminoacrylate => 3-Oxopropanoate. Aminoacrylate + H2O <=> 3-Oxopropanoate + Ammonia (R09983, EC 3.5.1.-). Catalysed by aminoacrylate hydrolase: rutD (LLJ08_03320).
5. 3-Oxopropanoate => 3-Hydroxypropanoate. Reaction R09289.

[Further reactions]
* L-Glutamine => Carbamoyl phosphate. 2 ATP + L-Glutamine + HCO3- + H2O <=> 2 ADP + Orthophosphate + L-Glutamate + Carbamoyl phosphate (R00575, EC 6.3.5.5). Catalysed by carbamoyl-phosphate synthase large subunit: carB (LLJ08_03970); carbamoyl-phosphate synthase small subunit: carA (LLJ08_03965).
* N-Carbamoyl-L-aspartate <=> (S)-Dihydroorotate. (S)-Dihydroorotate + H2O <=> N-Carbamoyl-L-aspartate (R01993, EC 3.5.2.3). Catalysed by dihydroorotase: LLJ08_01485, pyrC (LLJ08_15175).
* Orotate + 5-Phospho-alpha-D-ribose 1-diphosphate <=> Orotidine 5'-phosphate. Orotidine 5'-phosphate + Diphosphate <=> Orotate + 5-Phospho-alpha-D-ribose 1-diphosphate (R01870, EC 2.4.2.10). Catalysed by orotate phosphoribosyltransferase: pyrE (LLJ08_18300).
* Orotidine 5'-phosphate => UMP. Orotidine 5'-phosphate <=> UMP + CO2 (R00965, EC 4.1.1.23). Catalysed by orotidine-5'-phosphate decarboxylase: pyrF (LLJ08_07605).
* Uracil => UMP. UMP + Diphosphate <=> Uracil + 5-Phospho-alpha-D-ribose 1-diphosphate (R00966, EC 2.4.2.9). Catalysed by uracil phosphoribosyltransferase: upp (LLJ08_04735); pyrimidine operon attenuation protein / uracil phosphoribosyltransferase: pyrR (LLJ08_01495).
* UMP => Uridine. UMP + H2O <=> Uridine + Orthophosphate (R00963, EC 3.1.3.5). Catalysed by 5'/3'-nucleotidase: surE (LLJ08_13720).
* UMP => Uracil. UMP + H2O <=> Uracil + D-Ribose 5-phosphate (R12955, EC 3.2.2.10). Catalysed by pyrimidine/purine-5'-nucleotide nucleosidase: ppnN (LLJ08_20195).
* Uridine <=> Uracil. Uridine + Orthophosphate <=> Uracil + alpha-D-Ribose 1-phosphate (R01876, EC 2.4.2.2). Catalysed by purine/pyrimidine-nucleoside phosphorylase: LLJ08_11980.
* dUMP => dUDP. ATP + dUMP <=> ADP + dUDP (R02098, EC 2.7.4.9). Catalysed by dTMP kinase: tmk.
* dUMP => Deoxyuridine. dUMP + H2O <=> Deoxyuridine + Orthophosphate (R02102, EC 3.1.3.5). Catalysed by 5'/3'-nucleotidase: surE.
* dTMP => Thymidine. dTMP + H2O <=> Thymidine + Orthophosphate (R01569, EC 3.1.3.5). Catalysed by 5'/3'-nucleotidase: surE.
* dTMP => Thymine. dTMP + H2O <=> Thymine + 2-Deoxy-D-ribose 1-phosphate (R12956, EC 3.2.2.10). Catalysed by pyrimidine/purine-5'-nucleotide nucleosidase: ppnN.
* Thymidine <=> Thymine + 2-Deoxy-D-ribose 1-phosphate. Thymidine + Orthophosphate <=> Thymine + 2-Deoxy-D-ribose 1-phosphate (R01570, EC 2.4.2.2). Catalysed by purine/pyrimidine-nucleoside phosphorylase: LLJ08_11980.
* dTTP => dTMP. dTTP + H2O <=> dTMP + Diphosphate (R11323, EC 3.6.1.9). Catalysed by nucleoside triphosphate diphosphatase: mazG (LLJ08_13100).
* Ureidoacrylate => Aminoacrylate + Carbamate. Ureidoacrylate + H2O <=> Aminoacrylate + Carbamate (R09980, EC 3.5.1.110). Catalysed by ureidoacrylate peracid hydrolase: rutB.
* UTP => UMP. UTP + H2O <=> UMP + Diphosphate (R00662, EC 3.6.1.9). Catalysed by nucleoside triphosphate diphosphatase: mazG.
* CTP => CMP. CTP + H2O <=> CMP + Diphosphate (R00515, EC 3.6.1.9). Catalysed by nucleoside triphosphate diphosphatase: mazG.
* CMP => Cytosine. CMP + H2O <=> Cytosine + D-Ribose 5-phosphate (R00510, EC 3.2.2.10). Catalysed by pyrimidine/purine-5'-nucleotide nucleosidase: ppnN.
* Cytosine => Uracil. Cytosine + H2O <=> Uracil + Ammonia (R00974, EC 3.5.4.1). Catalysed by cytosine/creatinine deaminase: codA (LLJ08_03495).
* Cytosine <=> Cytidine. Cytidine + Orthophosphate <=> Cytosine + alpha-D-Ribose 1-phosphate (R02296, EC 2.4.2.2). Catalysed by purine/pyrimidine-nucleoside phosphorylase: LLJ08_11980.
* CMP => Cytidine. CMP + H2O <=> Cytidine + Orthophosphate (R00511, EC 3.1.3.5). Catalysed by 5'/3'-nucleotidase: surE.
* CMP <=> CDP. ATP + CMP <=> ADP + CDP (R00512, EC 2.7.4.25). Catalysed by CMP/dCMP kinase: cmk (LLJ08_09570).
* dCMP => Deoxycytidine. dCMP + H2O <=> Deoxycytidine + Orthophosphate (R01664, EC 3.1.3.5). Catalysed by 5'/3'-nucleotidase: surE.
* dCMP <=> dCDP. ATP + dCMP <=> ADP + dCDP (R01665, EC 2.7.4.25). Catalysed by CMP/dCMP kinase: cmk.
* 2'-Deoxy-5-hydroxymethylcytidine-5'-diphosphate => 2'-Deoxy-5-hydroxymethylcytidine-5'-triphosphate. 2'-Deoxy-5-hydroxymethylcytidine-5'-diphosphate + ATP <=> 2'-Deoxy-5-hydroxymethylcytidine-5'-triphosphate + ADP (R00139, EC 2.7.4.6). Catalysed by nucleoside-diphosphate kinase: ndk.
* dCTP => dUTP. dCTP + H2O <=> dUTP + Ammonia (R02325, EC 3.5.4.13). Catalysed by dCTP deaminase: dcd (LLJ08_14865).
* 5-Methylcytosine => Thymine. 5-Methylcytosine + H2O <=> Thymine + Ammonia (R01411, EC 3.5.4.1). Catalysed by cytosine/creatinine deaminase: codA.
* 3'-UMP => Uridine. 3'-UMP + H2O <=> Uridine + Orthophosphate (R01877, EC 3.1.3.6). Catalysed by 5'/3'-nucleotidase: surE.
* 3'-CMP => Cytidine. 3'-CMP + H2O <=> Cytidine + Orthophosphate (R02370, EC 3.1.3.6). Catalysed by 5'/3'-nucleotidase: surE.

[Modules complete in this genome]
* Pyrimidine ribonucleotide biosynthesis, UMP => UDP/UTP,CDP/CTP (M00052)
* Deoxyribonucleotide biosynthesis, ADP/GDP/CDP/UDP => dATP/dGTP/dCTP/dUTP (M00053)
* Pyrimidine deoxyribonucleotide biosynthesis, UDP => dTTP (M00938)
